Target: MINAR1
Organism: Homo sapiens
Evidence: text mining, prediction, high-throughput screens or automatic expansion of pathway diagrams; not curated as such by hand
Identifier: Q9UPX6
Protein name: Major intrinsically disordered Notch2-binding receptor 1

Text-mined or predicted regulation:
Transcription factors without a cited paper, each regulates transcription of MINAR1: CTCF, EGR1, ESR1, FOS, FOXA1, HNF4A, PRDM14, RUNX1, SOX2, STAT1, TP53 [PAZAR, DoRothEA confidence D]; MBD3 [ReMap, DoRothEA confidence D]; MITF [HOCOMOCO, JASPAR, PAZAR, DoRothEA confidence C]

Intercellular roles and location: intracellular, plasma membrane, transmembrane, transmembrane predicted